Organism: Brachypodium distachyon
Source: MapMan bin assignment (PLAZA 5.0)

Component UBP22 (1):
LOC100831999

Component SUS1/ENY2 (1):
LOC100821187

MapMan bin: RNA biosynthesis > RNA polymerase II-dependent transcription > transcription co-activation > SAGA complex > DUB histone deubiquitinating module
Identifier: 15.3.4.3.2
Parent bin: RNA biosynthesis > RNA polymerase II-dependent transcription > transcription co-activation > SAGA complex
Child terms with annotated genes: RNA biosynthesis > RNA polymerase II-dependent transcription > transcription co-activation > SAGA complex > DUB histone deubiquitinating module > component UBP22 (1); RNA biosynthesis > RNA polymerase II-dependent transcription > transcription co-activation > SAGA complex > DUB histone deubiquitinating module > component SUS1/ENY2 (1)
